Organism: Roseovarius litorisediminis. Proteins placed by automatic annotation (unreviewed entries).

Member: acyl phosphate:glycerol-3-phosphate acyltransferase (EC 2.3.1.275). Genes: plsY (PEL8287_03199, A0A1Y5TD84)
  an acyl phosphate + sn-glycerol 3-phosphate = a 1-acyl-sn-glycero-3-phosphate + phosphate [RHEA:34075]
Member: phosphate acyltransferase (EC 2.3.1.274). Genes: plsX (PEL8287_00478, A0A1Y5RAR1)
  a fatty acyl-[ACP] + phosphate = an acyl phosphate + holo-[ACP] [RHEA:42292]

Pathway: phospholipid metabolism (lipid metabolism) in Roseovarius litorisediminis.
